Isoprenoid biosynthesis in Elioraea tepida MS-P2

Genome GCF_019203965.1 (Alphaproteobacteria); 11 of 18 orthologous groups present.

- GlpA, Glycerol-3-phosphate dehydrogenase (COG0578; EC 1.1.5.3): KO353_RS15400 (WP_235691921.1, 512 aa)
- GpsA, Glycerol-3-phosphate dehydrogenase (COG0240; EC 1.1.1.94): KO353_RS07655 (WP_218287103.1, 330 aa)
- Idi, Isopentenyldiphosphate isomerase (COG1443; EC 5.3.3.2): KO353_RS03140 (WP_218286313.1, 179 aa), KO353_RS13620 (WP_218285322.1, 293 aa)
- LldD, Isopentenyl-diphosphate delta-isomerase (COG1304; EC 5.3.3.2): KO353_RS07090 (WP_218287003.1, 410 aa)
- Dxr, 1-deoxy-D-xylulose 5-phosphate reductoisomerase (COG0743; EC 1.1.1.267): KO353_RS15755 (WP_218287436.1, 398 aa)
- IspA, Geranylgeranyl pyrophosphate synthase (COG0142; EC 2.5.1.10): KO353_RS03090 (WP_218286304.1, 289 aa), KO353_RS03540 (WP_218287246.1, 311 aa), KO353_RS14700 (WP_235692132.1, 298 aa)
- IspD, 2-C-methyl-D-erythritol 4-phosphate cytidylyltransferase (COG1211; EC 2.7.7.60): KO353_RS01350 (WP_218285992.1, 380 aa)
- IspE, 4-diphosphocytidyl-2-C-methyl-D-erythritol 2-phosphate synthase (COG1947; EC 2.7.1.148): KO353_RS00195 (WP_235691951.1, 286 aa)
- IspF, 2-C-methyl-D-erythritol 2,4-cyclodiphosphate synthase (COG0245; EC 4.6.1.12): KO353_RS01350 (WP_218285992.1, 380 aa)
- IspG, 4-hydroxy-3-methylbut-2-enyl diphosphate synthase IspG/GcpE (COG0821; EC 1.17.7.1;EC 1.17.7.3): KO353_RS04635 (WP_218286569.1, 373 aa)
- IspH, 4-Hydroxy-3-methylbut-2-enyl diphosphate reductase IspH (COG0761; EC 1.17.7.4): KO353_RS00065 (WP_218285787.1, 327 aa)
Not found in this genome: DAK1 (COG2376), GldA (COG0371), PksG (COG3425), HMG1 (COG1257), ERG12 (COG1577), ERG8 (COG3890), MVD1 (COG3407)
